A KEGG organism pathway
Organism: Sphingomicrobium maritimum (Prokaryotes > Bacteria > Alphaproteobacteria > Sphingomicrobium)
The steps and any description are KEGG's general ones. This genome's genes are matched to them by orthology.
Only part of this genome's gene assignments is listed here.

[Reaction sequence 1 (genes listed for only part of it)]
Step 1: Malonyl-[acyl-carrier protein] => Malonyl-[acp] methyl ester. Reaction R09543.
Step 2: Malonyl-[acp] methyl ester => 3-Ketoglutaryl-[acp] methyl ester. Malonyl-[acp] methyl ester + Malonyl-[acyl-carrier protein] <=> 3-Ketoglutaryl-[acp] methyl ester + CO2 + Acyl-carrier protein (R10115, EC 2.3.1.179). Catalysed by 3-oxoacyl-[acyl-carrier-protein] synthase II: fabF (WJT74_02735).
Step 3: 3-Ketoglutaryl-[acp] methyl ester => 3-Hydroxyglutaryl-[acp] methyl ester. 3-Ketoglutaryl-[acp] methyl ester + NADPH + H+ <=> 3-Hydroxyglutaryl-[acp] methyl ester + NADP+ (R10116, EC 1.1.1.100). Catalysed by 3-oxoacyl-[acyl-carrier protein] reductase: fabG (WJT74_06780).
Step 4: 3-Hydroxyglutaryl-[acp] methyl ester => Enoylglutaryl-[acp] methyl ester. 3-Hydroxyglutaryl-[acp] methyl ester <=> Enoylglutaryl-[acp] methyl ester + H2O (R10117, EC 4.2.1.59). Catalysed by 3-hydroxyacyl-[acyl-carrier-protein] dehydratase: fabZ (WJT74_04915).
Step 5: Enoylglutaryl-[acp] methyl ester => Glutaryl-[acp] methyl ester. Enoylglutaryl-[acp] methyl ester + NADPH + H+ <=> Glutaryl-[acp] methyl ester + NADP+ (R10118, EC 1.3.1.10). Catalysed by enoyl-[acyl-carrier protein] reductase I: fabI (WJT74_00565).
Step 6: Glutaryl-[acp] methyl ester => 3-Ketopimeloyl-[acp] methyl ester. Glutaryl-[acp] methyl ester + Malonyl-[acyl-carrier protein] <=> 3-Ketopimeloyl-[acp] methyl ester + CO2 + Acyl-carrier protein (R10119, EC 2.3.1.179). Catalysed by 3-oxoacyl-[acyl-carrier-protein] synthase II: fabF.
Step 7: 3-Ketopimeloyl-[acp] methyl ester => 3-Hydroxypimeloyl-[acp] methyl ester. 3-Ketopimeloyl-[acp] methyl ester + NADPH + H+ <=> 3-Hydroxypimeloyl-[acp] methyl ester + NADP+ (R10120, EC 1.1.1.100). Catalysed by 3-oxoacyl-[acyl-carrier protein] reductase: fabG.
Step 8: 3-Hydroxypimeloyl-[acp] methyl ester => Enoylpimeloyl-[acp] methyl ester. 3-Hydroxypimeloyl-[acp] methyl ester <=> Enoylpimeloyl-[acp] methyl ester + H2O (R10121, EC 4.2.1.59). Catalysed by 3-hydroxyacyl-[acyl-carrier-protein] dehydratase: fabZ.
Step 9: Enoylpimeloyl-[acp] methyl ester => Pimeloyl-[acyl-carrier protein] methyl ester. Enoylpimeloyl-[acp] methyl ester + NADPH + H+ <=> Pimeloyl-[acyl-carrier protein] methyl ester + NADP+ (R10122, EC 1.3.1.10). Catalysed by enoyl-[acyl-carrier protein] reductase I: fabI.
Step 10: Pimeloyl-[acyl-carrier protein] methyl ester => Pimeloyl-[acyl-carrier protein]. Reaction R09725.

The pathway described above: Biotin metabolism - Sphingomicrobium maritimum
KEGG pathway smat00780
Class: Metabolism > Metabolism of cofactors and vitamins
